Organism: Streptomyces violaceoruber. Proteins placed by automatic annotation (unreviewed entries).

Sub-pathway: spermidine from putrescine
Step 1 of 1: spermidine synthase (EC 2.5.1.16). Genes: speE (B1H20_15665, A0A1V0UC69)
  S-adenosyl 3-(methylsulfanyl)propylamine + putrescine = S-methyl-5'-thioadenosine + spermidine + H(+) [RHEA:12721]

Pathway: spermidine biosynthesis (amine and polyamine biosynthesis) in Streptomyces violaceoruber.
